# D-Amino acid metabolism - Intestinibacillus sp. NTUH-41-i26
KEGG pathway int00470
Organism: Intestinibacillus sp. NTUH-41-i26 (Prokaryotes > Bacteria > Clostridia > Intestinibacillus)
Derived from the reference map by orthology, which does not show that the pathway is active here.
Class: Metabolism > Metabolism of other amino acids

Reactions
  D-Ornithine <=> 5-Amino-2-oxopentanoic acid. D-Ornithine + 2-Oxo acid <=> 5-Amino-2-oxopentanoic acid + D-Amino acid (R02459, EC 2.6.1.21). Catalysed by D-alanine transaminase: RX717_05500.
  D-Arginine <=> 5-Guanidino-2-oxopentanoate. D-Arginine + 2-Oxo acid <=> 5-Guanidino-2-oxopentanoate + D-Amino acid (R02924, EC 2.6.1.21). Catalysed by D-alanine transaminase: RX717_05500.
  L-Alanine <=> D-Alanine (R00401, EC 5.1.1.1). Catalysed by alanine racemase: alr (RX717_08800).
  D-Alanine <=> Pyruvate. D-Alanine + 2-Oxoglutarate <=> Pyruvate + D-Glutamate (R01148, EC 2.6.1.21). Catalysed by D-alanine transaminase: RX717_05500.
  D-Alanine => D-Alanyl-D-alanine. ATP + 2 D-Alanine <=> ADP + Orthophosphate + D-Alanyl-D-alanine (R01150, EC 6.3.2.4). Catalysed by D-alanine-D-alanine ligase: RX717_13825.
  D-Alanine <=> Pyruvate. D-Amino acid + Pyruvate <=> 2-Oxo acid + D-Alanine (R01344, EC 2.6.1.21). Catalysed by D-alanine transaminase: RX717_05500.
  D-Glutamate => UDP-N-acetylmuramoyl-L-alanyl-D-glutamate. ATP + UDP-N-acetylmuramoyl-L-alanine + D-Glutamate <=> ADP + Orthophosphate + UDP-N-acetylmuramoyl-L-alanyl-D-glutamate (R02783, EC 6.3.2.9). Catalysed by UDP-N-acetylmuramoylalanine--D-glutamate ligase: murD (RX717_07360).
  N-Acetyl-D-glutamate <=> N-Acetyl-L-glutamate (R13097, EC 5.1.1.25). Catalysed by L-Ala-D/L-Glu epimerase / N-acetyl-D-glutamate racemase: RX717_04530.
  L-Glutamate <=> D-Glutamate (R00260, EC 5.1.1.3). Catalysed by glutamate racemase: murI (RX717_13820).
  D-Phenylalanine <=> Phenylpyruvate. D-Phenylalanine + 2-Oxoglutarate <=> Phenylpyruvate + D-Glutamate (R01582, EC 2.6.1.21). Catalysed by D-alanine transaminase: RX717_05500.
  LL-2,6-Diaminoheptanedioate <=> meso-2,6-Diaminoheptanedioate (R02735, EC 5.1.1.7). Catalysed by diaminopimelate epimerase: dapF (RX717_07510).
  meso-2,6-Diaminoheptanedioate => L-Lysine. meso-2,6-Diaminoheptanedioate <=> L-Lysine + CO2 (R00451, EC 4.1.1.20). Catalysed by diaminopimelate decarboxylase: RX717_04570.
  D-Lysine => 6-Amino-2-oxohexanoate. D-Lysine + 2-Oxo acid <=> 6-Amino-2-oxohexanoate + D-Amino acid (R02851, EC 2.6.1.21). Catalysed by D-alanine transaminase: RX717_05500.
